Anthocyanin biosynthesis (delphinidin 3-O-glucoside)

Organism: Pistacia vera
Source: Plant Reactome R-PVE-1119514; GO: anthocyanin-containing compound metabolic process (GO:0046283)

Inferred computationally, by protein orthology, from the curated rice pathway; names of forms and residue numbers follow that pathway's proteins.

Part of: Secondary metabolism

Steps:

(1) leucodelphinidin+O2+alpha-ketoglutarate->delphinidin+H2O+CO2+succinate
Inputs: leucodelphinidin + O2 + 2OG
Outputs: delphinidin + H2O + CO2 + SUCCA
Compartment: cytosol
Catalyst: LOC116143357, dioxygenase activity
Where:
  leucodelphinidin = flavan-3,3',4,4',5,5',7-heptol
  2OG = 2-oxoglutarate(2-)
  SUCCA = succinate(2-)

Members (1): LOC116143357